Ruminococcus_torques (ChildrenGutMicrobialGEMs): Propanoate metabolism
Organism: Mediterraneibacter torques
7 reactions.

reaction | equation | compartment | EC | gene rule | PMID
rxn00990: Acetoacetyl-CoA:acetate CoA-transferase | Acetate + Acetoacetyl-CoA <-> Acetyl-CoA + Acetoacetate | cyrosol | 2.8.3.- | - | -
rxn00748: Glycerone-phosphate phospho-lyase | Glycerone-phosphate -> H+ + Phosphate + 2-Oxopropanal | cyrosol | 4.2.3.3 | - | -
rxn00672: (S)-2-Methyl-3-oxopropanoyl-CoA carboxy-lyase | H+ + D-methylmalonyl-CoA -> CO2 + Propionyl-CoA | cyrosol | 4.1.1.41 | - | -
rxn00670: acetyl-CoA:phosphate acetyltransferase | H+ + Phosphate + Propionyl-CoA <-> CoA + Propionyl phosphate | cyrosol | 2.3.1.- | - | -
rxn00985: ATP:acetate phosphotransferase | H+ + ATP + Propionate <-> ADP + Propionyl phosphate | cyrosol | 2.7.2.1 | - | -
rxn04794: Acetyl-CoA:formate C-acetyltransferase | CoA + 2-Oxobutyrate <-> Formate + Propionyl-CoA | cyrosol | 2.3.1.- | - | -
rxn01615: Propane-1,2-diol:NAD+ oxidoreductase | NAD + 1,2-Propanediol <-> H+ + NADH + L-Lactaldehyde | cyrosol | 1.1.1.77 | - | -